Carbohydrate-active enzymes of one genome, by CAZy family (locus or protein name [GenBank protein]).
Glycoside Hydrolases (GH) in 47 proteins; GlycosylTransferases (GT) in 28 proteins; Carbohydrate Esterases (CE) in 2 proteins; Auxiliary Activitys (AA) in 1 proteins; Carbohydrate-Binding Modules (CBM) in 16 proteins

GH1 (4): J6625_12345 [USP60779.1]; J6625_16350 [USP61520.1]; J6625_09325 [USP64079.1]; J6625_09895 [USP64183.1]
GH2 (2): J6625_20070 [USP62191.1]; J6625_00590 (EbgA) [USP62508.1]
GH3 (2): J6625_09915 [USP64187.1]; J6625_16330 [USP61516.1]
GH8 (1): J6625_03250 (BcsZ) [USP64368.1]
GH9 (1): J6625_05870 [USP64385.1]
GH13 (5): J6625_19135 [USP62025.1]; J6625_15850 [USP61424.1]; J6625_17685 [USP61767.1]; J6625_18605 (TreC) [USP61929.1]; J6625_09445 [USP64414.1]
GH16 (1): J6625_16360 [USP61522.1]
GH18+CBM5+CBM5 (1): J6625_16850 [USP61610.1]
GH20 (2): J6625_07030 [USP63651.1]; J6625_05860 [USP63444.1]
GH23 (7): J6625_15420 [USP64469.1]; J6625_12660 (MltF) [USP60835.1]; J6625_18360 (MltC) [USP61889.1]; J6625_16940 [USP61626.1]; J6625_11635 [USP60671.1]; J6625_01370 [USP62655.1]; J6625_07175 [USP64395.1]
GH23+CBM50+CBM50+CBM50 (1): J6625_07205 [USP63682.1]
GH32 (1): J6625_14580 [USP61192.1]
GH36 (1): J6625_08975 [USP64012.1]
GH63 (1): J6625_05780 (YgjK) [USP63429.1]
GH73 (1): J6625_13905 (FlgJ) [USP61068.1]
GH77 (1): J6625_03515 (MalQ) [USP63029.1]
GH84 (1): J6625_06780 [USP63603.1]
GH102 (1): J6625_11110 (MltA) [USP60585.1]
GH103 (3): J6625_05095 (MltB) [USP63308.1]; J6625_10110 [USP64218.1]; J6625_07090 (MltB) [USP63662.1]
GH108 (1): J6625_08155 [USP63859.1]
GHnc (2): J6625_02950 [USP62942.1]; J6625_10650 (MltG) [USP64315.1]
GT1 (1): J6625_17260 [USP61687.1]
GT2 (5): J6625_03240 (BcsA) [USP62990.1]; J6625_14140 [USP61111.1]; J6625_20525 [USP64518.1]; J6625_16935 [USP61625.1]; J6625_15835 [USP61421.1]
GT4 (2): J6625_00425 [USP62482.1]; J6625_14135 [USP61110.1]
GT5 (1): J6625_18425 (GlgA) [USP61902.1]
GT9 (3): J6625_00170 [USP62440.1]; J6625_20530 [USP62280.1]; J6625_20520 (WaaF) [USP62279.1]
GT19 (1): J6625_15955 (LpxB) [USP61444.1]
GT25 (1): J6625_00430 [USP62483.1]
GT28 (1): J6625_02095 (MurG) [USP62793.1]
GT30 (1): J6625_20515 (WaaA) [USP62278.1]
GT35 (1): J6625_11530 [USP60652.1]
GT51 (5): J6625_17435 (MrcB) [USP61718.1]; J6625_05405 [USP63367.1]; J6625_10080 (MtgA) [USP64419.1]; J6625_19445 (fragment) [USP62078.1]; J6625_07865 (PbpC) [USP64402.1]
GT104 (1): J6625_05260 (EarP) [USP63340.1]
GT119 (2): J6625_05100 (RodA) [USP63309.1]; J6625_02090 (FtsW) [USP62792.1]
GT121 (1): J6625_00435 [USP62484.1]
GTnc (2): J6625_07940 [USP63818.1]; J6625_15845 [USP61423.1]
CE9 (1): J6625_07015 (NagA) [USP63648.1]
CE11 (1): J6625_02120 (LpxC) [USP62797.1]
AA10+CBM73 (1): J6625_03170 (GbpA) [USP62979.1]
CBM4+GH9 (1): J6625_16335 [USP61517.1]
CBM5+GH19 (1): J6625_11200 [USP60602.1]
CBM34+GH13 (1): J6625_20335 (MalZ) [USP62243.1]
CBM41+CBM48+GH13 (1): J6625_03275 (PulA) [USP62996.1]
CBM48+GH13 (2): J6625_03520 (GlgB) [USP63030.1]; J6625_03525 (GlgX) [USP63031.1]
CBM50 (2): J6625_17085 [USP61653.1]; J6625_00840 [USP62558.1]
CBM50+CBM50 (1): J6625_17730 [USP61775.1]
CBM73+GH18+CBM5 (1): J6625_04380 [USP64374.1]
CBMnc (1): J6625_00135 [USP62433.1]

Together, these records describe Aeromonas caviae 21006.